DUMP biosynthesis in Poecilia latipinna

Class: Pyrimidine metabolism. Proteins placed by automatic annotation (unreviewed entries).

Sub-pathway: dUMP from dCTP (dUTP route)
Step 2 of 2: dUTP diphosphatase (EC 3.6.1.23). Genes: ENSPLAG00000001510.1 (A0A3B3TJ85), ENSPLAG00000010828.1 (A0A3B3TQI4), ENSPLAG00000001541.1 (A0A3B3V2Z0), ENSPLAG00000003818.1 (A0A3B3V726), ENSPLAG00000009879.1 (A0A3B3VGU2)
  dUTP + H2O = dUMP + diphosphate + H(+) [RHEA:10248]
